Protein glycosylation in Methanocaldococcus villosus KIN24-T80

Class: Protein modification. Proteins placed by automatic annotation (unreviewed entries).

Other members. Genes: J422_02844 (N6VZ22)
